Organism: Edaphobacter flagellatus HZ411, genome GCF_025264665.1 (Acidobacteriota); 6 of 7 orthologous groups of one pathway present.

- SsuD, Pyrimidine monooxygenase RutA (COG2141; EC 1.14.99.46): KFE13_RS03600 (WP_260705814.1, 358 aa), KFE13_RS04295 (WP_260705944.1, 340 aa), KFE13_RS13215 (WP_260703581.1, 350 aa)
- PncA, Ureidoacrylate amidohydrolase (COG1335; EC 3.5.1.110): KFE13_RS16100 (WP_260704385.1, 217 aa), KFE13_RS17320 (WP_260704846.1, 187 aa)
- RidA, Enamine deaminase RidA (COG0251; EC 3.5.99.10): KFE13_RS02705 (WP_260705599.1, 124 aa), KFE13_RS07945 (WP_260706631.1, 133 aa), KFE13_RS08550 (WP_260706746.1, 133 aa), KFE13_RS09595 (WP_260702889.1, 187 aa), KFE13_RS11700 (WP_260703305.1, 156 aa), KFE13_RS15780 (WP_260704205.1, 160 aa), KFE13_RS16740 (WP_260704720.1, 165 aa), KFE13_RS18505 (WP_260705069.1, 167 aa)
- NfnB, Malonic semialdehyde reductase (COG0778; EC 1.1.1.298): KFE13_RS14835 (WP_260703873.1, 215 aa)
- YdfG, 3-hydroxy acid dehydrogenase (COG4221; 1.1.1.298;EC 1.1.1.381): KFE13_RS10655 (WP_260703100.1, 290 aa)
- RutF, NADH-flavin reductase (COG1853; EC 1.5.1.42): KFE13_RS03760 (WP_260705842.1, 212 aa)
Not found in this genome: UraA (COG2233)

Pathway or system: Pyrimidine degradation.
